A KEGG organism pathway
Organism: Cryptococcus depauperatus (Eukaryotes > Fungi > Basidiomycetes > Tremellomycetes)
Genes are placed on KEGG's reference pathway by orthology. The organism may not use every step.

[Reaction sequence 1]
1. (Glc)2 (GlcNAc)2 (Man)9 (Asn)1 => (Glc)1 (GlcNAc)2 (Man)9 (Asn)1. H2O + G00171 <=> D-Glucose + G00010 (R05980, EC 3.2.1.207). Catalysed by mannosyl-oligosaccharide alpha-1,3-glucosidase: L203_101775 (91085988).
2. (Glc)1 (GlcNAc)2 (Man)9 (Asn)1 => (GlcNAc)2 (Man)9 (Asn)1. H2O + G00010 <=> D-Glucose + G00011 (R05981, EC 3.2.1.207). Catalysed by mannosyl-oligosaccharide alpha-1,3-glucosidase: L203_101775.
3. (GlcNAc)2 (Man)9 (Asn)1 => (GlcNAc)2 (Man)8 (Asn)1. H2O + G00011 <=> D-Mannose + G10694 (R06722, EC 3.2.1.209). Catalysed by endoplasmic reticulum Man9GlcNAc2 1,2-alpha-mannosidase: L203_105410 (91089619).
4. (GlcNAc)2 (Man)8 (Asn)1 => (GlcNAc)2 (Man)5 (Asn)1. G10694 + 3 H2O <=> G00012 + 3 D-Mannose (R12479, EC 3.2.1.113). Catalysed by mannosyl-oligosaccharide alpha-1,2-mannosidase: L203_101512 (91085725).
5. (GlcNAc)2 (Man)5 (Asn)1 => (GlcNAc)2 (Man)9 (Asn)1. GDP-D-mannose + G10694 <=> GDP + G01813 (R08599, EC 2.4.1.232). Catalysed by alpha 1,6-mannosyltransferase: L203_103044 (91087255), L203_104808 (91089017).

[Further reactions]
(Glc)3 (GlcNAc)2 (Man)9 (PP-Dol)1 + Protein asparagine => Dolichyl diphosphate + (Glc)3 (GlcNAc)2 (Man)9 (Asn)1. Protein asparagine + G00008 <=> Dolichyl diphosphate + G00009 (R05976, EC 2.4.99.18). Catalysed by dolichyl-diphosphooligosaccharide---protein glycosyltransferase: L203_106128 (91090336); dolichyl-diphosphooligosaccharide---protein glycosyltransferase subunit 1 (ribophorin I): L203_104592 (91088802); dolichyl-diphosphooligosaccharide---protein glycosyltransferase subunit 2 (ribophorin II): L203_105528 (91089737); dolichyl-diphosphooligosaccharide---protein glycosyltransferase subunit DAD1/OST2: L203_103728 (91087938); dolichyl-diphosphooligosaccharide---protein glycosyltransferase subunit 3/6: L203_101726 (91085939); dolichyl-diphosphooligosaccharide---protein glycosyltransferase subunit DDOST/WBP1: L203_104566 (91088776).
UDP-N-acetyl-D-glucosamine + N-Acetyl-D-glucosaminyldiphosphodolichol <=> UDP + N,N'-Chitobiosyldiphosphodolichol (R05970, EC 2.4.1.141). Catalysed by beta-1,4-N-acetylglucosaminyltransferase: L203_101738 (91085951); beta-1,4-N-acetylglucosaminyltransferase: L203_100388 (91084604).
GDP-D-mannose + N,N'-Chitobiosyldiphosphodolichol <=> GDP + G00003 (R05972, EC 2.4.1.142). Catalysed by beta-1,4-mannosyltransferase: L203_104949 (91089158).
GDP-D-mannose + G00003 <=> GDP + G00004 (R05973, EC 2.4.1.132). Catalysed by alpha-1,3/alpha-1,6-mannosyltransferase: L203_105981 (91090189).
G00005 + GDP-D-mannose <=> G10526 + GDP (R06127, EC 2.4.1.131). Catalysed by alpha-1,2-mannosyltransferase: L203_104727 (91088937).
G10526 + GDP-D-mannose <=> G00006 + GDP (R06128, EC 2.4.1.131). Catalysed by alpha-1,2-mannosyltransferase: L203_104727.
GDP-D-mannose + G00004 <=> GDP + G00005 (R06238, EC 2.4.1.257). Catalysed by alpha-1,3/alpha-1,6-mannosyltransferase: L203_105981.
Dolichyl phosphate D-mannose + G00006 <=> Dolichyl phosphate + G10595 (R06258, EC 2.4.1.258). Catalysed by alpha-1,3-mannosyltransferase: L203_103810 (91088020).
Dolichyl phosphate D-mannose + G10597 <=> Dolichyl phosphate + G00007 (R06261, EC 2.4.1.261). Catalysed by alpha-1,2-mannosyltransferase: L203_103011 (91087222).

[Interactions and regulation (reference wiring, genes placed by orthology)]
Key: -> activation, -| inhibition, => induced expression, =| repressed expression, --- binding, -+- dissociation, ..> indirect effect, -/- lost interaction, ... state change.
L203_105410 is linked to L203_101512 (relation type not given)

The pathway described above: Various types of N-glycan biosynthesis - Cryptococcus depauperatus
KEGG pathway cdep00513
Class: Metabolism > Glycan biosynthesis and metabolism

[Modules complete in this genome]
N-glycosylation by oligosaccharyltransferase (M00072)
